Organism: Desulfovibrio piger. Proteins placed by automatic annotation (unreviewed entries).

Sub-pathway: UDP from UMP (UMPK route)
Step 1 of 1: UMP kinase (EC 2.7.4.22). Genes: pyrH (DESPIGER_2227, A0A1K1LH65)
  UMP + ATP = UDP + ADP [RHEA:24400]

Sub-pathway: CTP from UDP
Step 2 of 2: CTP synthase (glutamine hydrolyzing) (EC 6.3.4.2). Genes: pyrG (DESPIGER_0289, A0A1K1LFG8)
  UTP + L-glutamine + ATP + H2O = CTP + L-glutamate + ADP + phosphate + 2 H(+) [RHEA:26426]
  L-glutamine + H2O = L-glutamate + NH4(+) [RHEA:15889]
  UTP + NH4(+) + ATP = CTP + ADP + phosphate + 2 H(+) [RHEA:16597]

Pathway: CTP biosynthesis via de novo pathway (pyrimidine metabolism) in Desulfovibrio piger.
